One subsystem of EMBL GEMs Acinetobacter equi 114, a genome-scale metabolic model of Acinetobacter equi 114: 3 reactions and 2 genes.
The model file names no subsystems; reactions are grouped by the subsystem or pathway that their identifiers have in BiGG, VMH, KEGG or MetaCyc, so a group may be only a fragment of its pathway.

reaction | equation | compartment | EC | gene rule | PMID
Glycerate kinase | ATP + (R)-Glycerate => 3-Phospho-D-glycerate + ADP + H+ | cytosol | 2.7.1.31 | WP_054581001.1 | -
Glycolate dehydrogenase (NAD) | Glyoxylate + H+ + NADH => Glycolate + NAD+ | cytosol | 1.1.1.79 | WP_054582244.1 | -
Glycolate dehydrogenase (NADP) | Glyoxylate + H+ + NADPH => Glycolate + NADP+ | cytosol | 1.1.1.79 | WP_054582244.1 | -

Subsystem: Glyoxylate Metabolism